Organism: Elaeis guineensis
Source: MapMan bin assignment (PLAZA 5.0)

Genes assigned to this bin (1):
- p5.00_sc00139_p0006

MapMan bin: Cell cycle organisation > mitosis and meiosis > meiotic recombination > meiotic double strand break processing > regulatory protein for RAD50 nuclear import (PHS1)
Identifier: 13.3.5.3.2
Parent bin: Cell cycle organisation > mitosis and meiosis > meiotic recombination > meiotic double strand break processing
